Organism: Listeria monocytogenes EGD-e, genome GCF_000196035.1 (Bacilli); 7 of 9 orthologous groups of one pathway present.

- FolE, GTP cyclohydrolase I (COG0302; EC 3.5.4.16): lmo1933 (NP_465457.1, 189 aa)
- NIF3, GTP cyclohydrolase II (COG0327; EC 3.5.4.16): lmo1452 (NP_464977.1, 373 aa)
- FolB, Dihydroneopterin aldolase (COG1539; EC 4.1.2.25): lmo0225 (NP_463756.1, 124 aa)
- FolK, 7,8-dihydro-6-hydroxymethylpterin-pyrophosphokinase (COG0801; EC 2.7.6.3): lmo0226 (NP_463757.1, 159 aa)
- FolP, Dihydropteroate synthase (COG0294; EC 2.5.1.15): lmo0224 (NP_463755.1, 271 aa)
- FolC, Folylpolyglutamate synthase/Dihydrofolate synthase (COG0285; EC 6.3.2.12;EC 6.3.2.17): lmo1551 (NP_465076.1, 429 aa)
- FolA, Dihydrofolate reductase (COG0262; EC 1.5.1.3): lmo1873 (NP_465398.1, 160 aa), lmo2572 (NP_466095.1, 174 aa)
Not found in this genome: FolE2 (COG1469), PhoA (COG1785)

Pathway or system: Folate biosynthesis.
